AGORA2 Peptoniphilus senegalensis JC140: Purine catabolism
Organism: Peptoniphilus senegalensis JC140
10 reactions and 6 genes.
Reactions are grouped by the subsystem they have in other AGORA2 strains.

1. 5aizc decarboxylase, EC 4.1.1.21
   5-amino-1-(5-phospho-D-ribosyl)imidazole-4-carboxylate + H+ → 5-amino-1-(5-phospho-D-ribosyl)imidazole + CO2  (cytoplasm)
   Genes: (unknown gene and PTSHG_RS03100) or PTSHG_RS03100

2. adenosine hydrolase, EC 3.2.2.8
   Adenosine + H2O → Adenine + D-ribose  (cytoplasm)
   Genes: PTSHG_RS03625

3. Purine-Nucleoside Phosphorylase (Deoxyadenosine), EC 2.4.2.1
   2-deoxyadenosine + phosphate ⇌ 2-Deoxy-D-ribose 1-phosphate + Adenine  (cytoplasm)
   Genes: PTSHG_RS00245

4. Purine-Nucleoside Phosphorylase (Deoxyguanosine), EC 2.4.2.1, 2.4.2.4
   Deoxyguanosine + phosphate ⇌ 2-Deoxy-D-ribose 1-phosphate + Guanine  (cytoplasm)
   Genes: PTSHG_RS00245

5. Purine-Nucleoside Phosphorylase (Deoxyinosine), EC 2.4.2.1, 2.4.2.4
   Deoxyinosine + phosphate ⇌ 2-Deoxy-D-ribose 1-phosphate + Hypoxanthine  (cytoplasm)
   Genes: PTSHG_RS00245

6. Purine-Nucleoside Phosphorylase (Inosine), EC 2.4.2.1, 2.4.2.15
   Inosine + phosphate ⇌ Hypoxanthine + alpha-D-Ribose 1-phosphate  (cytoplasm)
   Genes: PTSHG_RS00245

7. Purine-Nucleoside Phosphorylase (Guanosine), EC 2.4.2.1, 2.4.2.15
   Guanosine + phosphate ⇌ Guanine + alpha-D-Ribose 1-phosphate  (cytoplasm)
   Genes: PTSHG_RS00245

8. R06605 (unclear reaction, KEGG)
   5-Hydroxy-2-oxo-4-ureido-2,5-dihydro-1H-imidazole-5-carboxylate + H+ → (R)-Allantoin + CO2  (cytoplasm)

9. RE3352C
   5-Hydroxyisourate + H2O ⇌ Allantoin + CO2  (cytoplasm)

10. xanthine phosphoribosyltransferase, EC 2.4.2.22, 2.4.2.8
   5-Phospho-alpha-D-ribose 1-diphosphate + Xanthine → Diphosphate + Xanthosine 5-phosphate  (cytoplasm)
   Genes: PTSHG_RS03835 or PTSHG_RS05305 or PTSHG_RS03160

Genes: PTSHG_RS03100, PTSHG_RS03625, PTSHG_RS00245, PTSHG_RS03835, PTSHG_RS05305, PTSHG_RS03160